L-valine biosynthesis in Fusobacterium ulcerans 12-1B

Class: Amino-acid biosynthesis. Proteins placed by automatic annotation (unreviewed entries).

Sub-pathway: L-valine from pyruvate
Step 4 of 4: branched-chain-amino-acid transaminase (EC 2.6.1.42). Genes: HMPREF0402_02817 (H1PWM4)
  L-valine + 2-oxoglutarate = 3-methyl-2-oxobutanoate + L-glutamate [RHEA:24813]
  L-isoleucine + 2-oxoglutarate = (S)-3-methyl-2-oxopentanoate + L-glutamate [RHEA:24801]
  L-leucine + 2-oxoglutarate = 4-methyl-2-oxopentanoate + L-glutamate [RHEA:18321]
